Organism: Caldanaerovirga acetigignens. Proteins placed by automatic annotation (unreviewed entries).

Sub-pathway: ppGpp from GTP
Step 1 of 2: GTP diphosphokinase (EC 2.7.6.5). Genes: SAMN05660826_01270 (A0A1M7JIG0)
  GTP + ATP = guanosine 3'-diphosphate 5'-triphosphate + AMP [RHEA:22088]

Pathway: ppGpp biosynthesis (purine metabolism) in Caldanaerovirga acetigignens.
